IMP biosynthesis via salvage pathway in Paenibacillus nanensis

Class: Purine metabolism. Proteins placed by automatic annotation (unreviewed entries).

Sub-pathway: IMP from hypoxanthine
Step 1 of 1: hypoxanthine phosphoribosyltransferase (EC 2.4.2.8). Genes: hpt (D3P08_23130, A0A3A1UR99)
  GMP + diphosphate = guanine + 5-phospho-alpha-D-ribose 1-diphosphate [RHEA:25424]
  IMP + diphosphate = hypoxanthine + 5-phospho-alpha-D-ribose 1-diphosphate [RHEA:17973]
